# CD3E
Organism: Homo sapiens
Modification: phosphorylation
Evidence: text mining, prediction, high-throughput screens or automatic expansion of pathway diagrams; not curated as such by hand; the effect may be indirect
Protein name: T-cell surface glycoprotein CD3 epsilon chain

Proteins and sites reported downstream:
1. ZAP70: Tyr319 [Sparser; PMID 21900181]